Cytokinins 9-N-glucoside biosynthesis

Organism: Zoysia japonica
Source: Plant Reactome R-ZJA-1119375; GO: cytokinin biosynthetic process (GO:0009691)

Inferred computationally, by protein orthology, from the curated rice pathway; names of forms and residue numbers follow that pathway's proteins.

Parent pathway: Hormone signaling, transport, and metabolism

Steps (the source gives no order):

Step 1. trans-zeatin+UDP-D-glucose->trans-zeatin-9-N-glucoside+UDP
Inputs: trans-zeatin + UDP-Glc
Outputs: trans-zeatin-9-N-glucoside + UDP
Location: cytosol
Where:
  UDP-Glc = UDP-alpha-D-glucose(2-)
  trans-zeatin-9-N-glucoside = 9-(alpha-D-glucosyl)-trans-zeatin

Step 2. dihydrozeatin+UDP-D-glucose->dihydrozeatin-9-N-glucoside+UDP
Inputs: dihydrozeatin + UDP-Glc
Outputs: dihydrozeatin-9-N-glucoside + UDP
Location: cytosol
Where:
  dihydrozeatin-9-N-glucoside = 9-(alpha-D-glucosyl)dihydrozeatin

Step 3. isopentenyladenine+UDP-D-glucose->isopentenyladenine-9-N-glucoside+UDP
Inputs: isopentenyladenine + UDP-Glc
Outputs: isopentenyladenine-9-N-glucoside + UDP
Location: cytosol
Catalysed by: Trans-zeatin O-beta-D-glucosyltransferase, hexosyltransferase activity (EC 2.4.1)
Where:
  isopentenyladenine = N(6)-dimethylallyladenine
  isopentenyladenine-9-N-glucoside = 9-(alpha-D-glucosyl)-N(6)-isopentenyladenine
  Trans-zeatin O-beta-D-glucosyltransferase = any of Homologues of UDP-glucoronosyl and UDP-glucosyl transferase (LOC_OS02G11640.1), Homologues of UDP-glucoronosyl and UDP-glucosyl transferase domain containing protein (LOC_OS07G13660.1)
  Homologues of UDP-glucoronosyl and UDP-glucosyl transferase (LOC_OS02G11640.1) = any of Zjn_sc00086.1.g01370.1.sm.mk, Zjn_sc00011.1.g05910.1.sm.mkhc, Zjn_sc00005.1.g04570.1.am.mk, Zjn_sc00045.1.g00980.1.sm.mk, Zjn_sc00005.1.g04550.1.sm.mkhc, Zjn_sc00059.1.g01090.1.am.mk, Zjn_sc00086.1.g01390.1.am.mk, Zjn_sc00045.1.g00970.1.sm.mk, Zjn_sc00036.1.g01270.1.am.mkhc, Zjn_sc00075.1.g00900.1.am.mk
  Homologues of UDP-glucoronosyl and UDP-glucosyl transferase domain containing protein (LOC_OS07G13660.1) = any of Zjn_sc00030.1.g00540.1.am.mk, Zjn_sc00390.1.g00010.1.sm.mk, Zjn_sc00120.1.g00810.1.sm.mkhc

Step 4. benzyladenine+UDP-D-glucose->benzyladenine-9-N-glucoside+UDP
Inputs: benzyladenine + UDP-Glc
Outputs: benzyladenine-9-N-glucoside + UDP
Location: cytosol
Where:
  benzyladenine = N-benzyladenine
  benzyladenine-9-N-glucoside = N-benzyl-9-(alpha-D-glucosyl)adenine

Step 5. kinetin+UDP-D-glucose->kinetin-9-N-glucoside+UDP
Inputs: kinetin + UDP-Glc
Outputs: kinetin-9-N-glucoside + UDP
Location: cytosol
Where:
  kinetin-9-N-glucoside = 9-(alpha-D-glucosyl)kinetin

Step 6. cis-zeatin+UDP-D-glucose->cis-zeatin-9-N-glucoside+UDP
Inputs: cis-zeatin + UDP-Glc
Outputs: cis-zeatin-9-N-glucoside + UDP
Location: cytosol
Where:
  cis-zeatin-9-N-glucoside = 9-(alpha-D-glucosyl)-cis-zeatin

Genes (13): Zjn_sc00005.1.g04550.1.sm.mkhc, Zjn_sc00005.1.g04570.1.am.mk, Zjn_sc00011.1.g05910.1.sm.mkhc, Zjn_sc00030.1.g00540.1.am.mk, Zjn_sc00036.1.g01270.1.am.mkhc, Zjn_sc00045.1.g00970.1.sm.mk, Zjn_sc00045.1.g00980.1.sm.mk, Zjn_sc00059.1.g01090.1.am.mk, Zjn_sc00075.1.g00900.1.am.mk, Zjn_sc00086.1.g01370.1.sm.mk, Zjn_sc00086.1.g01390.1.am.mk, Zjn_sc00120.1.g00810.1.sm.mkhc, Zjn_sc00390.1.g00010.1.sm.mk